Pentose and glucuronate interconversion in Paracandidimonas soli

Class: Carbohydrate metabolism. Proteins placed by automatic annotation (unreviewed entries).

Member: mannonate dehydratase (EC 4.2.1.8). Genes: EV686_101338 (A0A4V2VSL6)
  D-mannonate = 2-dehydro-3-deoxy-D-gluconate + H2O [RHEA:20097]
